L-lysine degradation via saccharopine pathway in Candidatus Pelagibacter giovannonii

Class: Amino-acid degradation. Proteins placed by automatic annotation (unreviewed entries).

Sub-pathway: glutaryl-CoA from L-lysine
Step 6 of 6: dihydrolipoyllysine-residue succinyltransferase (EC 2.3.1.61). Genes: odhB (E5R92_05145, A0A6H1Q4J3)
  N(6)-[(R)-dihydrolipoyl]-L-lysyl-[protein] + succinyl-CoA = N(6)-[(R)-S(8)-succinyldihydrolipoyl]-L-lysyl-[protein] + CoA [RHEA:15213]
